Organism: Ananas comosus
Source: MapMan bin assignment (PLAZA 5.0)

Genes assigned to this bin (2):
- Aco015469
- Aco010953

MapMan bin: Cellular respiration > oxidative phosphorylation > ATP synthase complex > membrane MF0 subcomplex > subunit ATP6
Identifier: 2.4.6.1.7
Parent bin: Cellular respiration > oxidative phosphorylation > ATP synthase complex > membrane MF0 subcomplex
